Tetrahydrofolate interconversion in Brevibacterium yomogidense

Class: One-carbon metabolism. Proteins placed by automatic annotation (unreviewed entries).

Member: glycine hydroxymethyltransferase (EC 2.1.2.1). Genes: glyA (FM105_09825, A0A1X6XHX5)
  (6R)-5,10-methylene-5,6,7,8-tetrahydrofolate + glycine + H2O = (6S)-5,6,7,8-tetrahydrofolate + L-serine [RHEA:15481]
Member: formate--tetrahydrofolate ligase (EC 6.3.4.3). Genes: fhs (FM105_04630, A0A1X6X835)
  (6S)-5,6,7,8-tetrahydrofolate + formate + ATP = (6R)-10-formyltetrahydrofolate + ADP + phosphate [RHEA:20221]
Member: methenyltetrahydrofolate cyclohydrolase (EC 3.5.4.9); methylenetetrahydrofolate dehydrogenase (NADP(+)) (EC 1.5.1.5). Genes: folD (FM105_09830, A0A1X6XIB0)
  (6R)-5,10-methenyltetrahydrofolate + H2O = (6R)-10-formyltetrahydrofolate + H(+) [RHEA:23700]
  (6R)-5,10-methylene-5,6,7,8-tetrahydrofolate + NADP(+) = (6R)-5,10-methenyltetrahydrofolate + NADPH [RHEA:22812]
Other members. Genes: FM105_00815 (A0A1X6WU75)
